A KEGG organism pathway
Organism: Borrelia chilensis (Prokaryotes > Bacteria > Spirochaetota > Borreliella)
Genes are placed on KEGG's reference pathway by orthology. The organism may not use every step.

Genes:
  OY14_02870: DNA polymerase III subunit alpha [K02337; EC 2.7.7.7]
  OY14_03830: DNA polymerase III subunit gamma/tau [K02343; EC 2.7.7.7]
  OY14_02300: DNA polymerase III subunits gamma and tau [K02343; EC 2.7.7.7]
  OY14_02250: DNA polymerase III subunit delta [K02340; EC 2.7.7.7]
  OY14_02165: DNA polymerase III subunit beta [K02338; EC 2.7.7.7]
  OY14_00540: DNA helicase [K02314; EC 5.6.2.3]
  OY14_03560: DNA primase [K02316; EC 2.7.7.101]
  OY14_00555: single-stranded DNA-binding protein [K03111]
  rnhB (OY14_00225): ribonuclease HII [K03470; EC 3.1.26.4]
  OY14_02710: DNA polymerase I [K02335; EC 2.7.7.7]
  ligA (OY14_02730): NAD-dependent DNA ligase LigA [K01972; EC 6.5.1.2]

Name of this pathway: DNA replication - Borrelia chilensis
KEGG pathway bchi03030
Class: Genetic Information Processing > Replication and repair
